Pathway: beta-Alanine metabolism - Pontimicrobium sp. SW4
KEGG pathway pons00410
Organism: Pontimicrobium sp. SW4 (Prokaryotes > Bacteria > Bacteroidota > Pontimicrobium)
Derived from the reference map by orthology, which does not show that the pathway is active here.
Only part of this genome's gene assignments is listed here.
Class: Metabolism > Metabolism of other amino acids

[Reactions]
L-Aspartate => beta-Alanine. L-Aspartate <=> beta-Alanine + CO2 (R00489, EC 4.1.1.11). Catalysed by aspartate 1-decarboxylase: panD (ABGB03_15165).
